Oxidoreductases: acting on iron-sulfur proteins as donors (EC 1.18) in the metabolic network rhea_ARATH of Arabidopsis thaliana (Mouse-ear cress)

- ferredoxin--NADP(+) reductase: 2 oxidized [2Fe-2S]-[ferredoxin] + NADPH <=> 2 reduced [2Fe-2S]-[ferredoxin] + NADP(+) [generic compartment 1]. Genes: RFNR2 or FNR1 or FNR2 or RFNR1. EC 1.18.1.2
- adrenodoxin-NADP(+) reductase: 2 reduced [adrenodoxin] + NADP(+) <=> 2 oxidized [adrenodoxin] + NADPH [generic compartment 1]. Genes: AT4G32360. EC 1.18.1.6
